ecModel_batch (Yeast-Species-GEMs, ec_Kluyveromyces_lactis_GEM): Monobactam biosynthesis
Organism: Kluyveromyces lactis
3 reactions and 3 genes.

1. aspartate kinase (No1) (r_0215No1)
   ATP + L-aspartate + 1.2237e-06 prot_Q6CID1 => 4-phospho-L-aspartate + ADP  (cytoplasm)
   Genes: HOM3

2. aspartate-semialdehyde dehydrogenase (r_0219), EC 1.2.1.11
   4-phospho-L-aspartate + H+ + NADPH => L-aspartate 4-semialdehyde + NADP(+) + phosphate  (cytoplasm)
   Genes: HOM2

3. sulfate adenylyltransferase (No1) (r_1025No1)
   ATP + H+ + sulphate + 1.1384e-05 prot_Q6CNU6 => 5'-adenylyl sulfate + diphosphate  (cytoplasm)
   Genes: MET3

Genes: HOM2, HOM3, MET3